Phytohormone action > signalling peptides > NCRP (non-cysteine-rich-peptide) category > CLE-TDIF-peptide activity
Elaeis guineensis, MapMan bin assignment (PLAZA 5.0)

Identifier: 11.10.1.9
Parent bin: Phytohormone action > signalling peptides > NCRP (non-cysteine-rich-peptide) category
Child terms with annotated genes: Phytohormone action > signalling peptides > NCRP (non-cysteine-rich-peptide) category > CLE-TDIF-peptide activity > TDIF-precursor polypeptide (1)

Phytohormone action > signalling peptides > NCRP (non-cysteine-rich-peptide) category > CLE-TDIF-peptide activity > TDIF-precursor polypeptide (1):
p5.00_sc00253_p0016
